AGORA2 Bacillus licheniformis ERR2230161: Pyrimidine synthesis
Organism: Bacillus licheniformis ERR2230161
23 reactions and 17 genes.

1. Carbamoyl-Phosphate Synthase (Glutamine-Hydrolysing), EC 6.3.5.5
   2 ATP + L-glutamine + H2O + Bicarbonate → 2 ADP + Carbamoyl phosphate + L-glutamate + 2 H+ + phosphate  (cytosol)
   Genes: (ERR2230161.contigs.RAST.CDS.3309 or ERR2230161.contigs.RAST.CDS.2830) and (ERR2230161.contigs.RAST.CDS.2829 or ERR2230161.contigs.RAST.CDS.3308)

2. aspartate carbamoyltransferase, EC 2.1.3.2
   L-aspartate + Carbamoyl phosphate → N-Carbamoyl-L-aspartate + H+ + phosphate  (cytosol)
   Genes: ERR2230161.contigs.RAST.CDS.3306

3. Dihydroorotase, EC 3.5.2.3
   (S)-dihydroorotate + H2O ⇌ N-Carbamoyl-L-aspartate + H+  (cytosol)
   Genes: ERR2230161.contigs.RAST.CDS.3307

4. CTP Synthase (Glutamine), EC 6.3.4.2
   ATP + L-glutamine + H2O + UTP → ADP + CTP + L-glutamate + 2 H+ + phosphate  (cytosol)
   Genes: ERR2230161.contigs.RAST.CDS.4481

5. dihydoorotic acid dehydrogenase (quinone8), EC 1.3.5.2
   (S)-dihydroorotate + Ubiquinone-8 → Orotate + Ubiquinol-8  (cytosol)
   Genes: ERR2230161.contigs.RAST.CDS.3311 and ERR2230161.contigs.RAST.CDS.3310

6. Orotidine-5-phosphate pyrophosphate phosphoribosyltransferase, EC 2.4.2.10
   Orotate + 5-Phospho-alpha-D-ribose 1-diphosphate → Orotidine 5-phosphate + Diphosphate  (cytosol)
   Genes: ERR2230161.contigs.RAST.CDS.3313

7. Orotidine-5-Phosphate Decarboxylase, EC 4.1.1.23
   H+ + Orotidine 5-phosphate → CO2 + UMP  (cytosol)
   Genes: ERR2230161.contigs.RAST.CDS.3312

8. dihydroorotic acid (menaquinone-8), EC 1.3.5.2
   (S)-dihydroorotate + Menaquinone 8 → Menaquinol 8 + Orotate  (cytosol)
   Genes: ERR2230161.contigs.RAST.CDS.3310 and ERR2230161.contigs.RAST.CDS.3311

9. Uridine Kinase (ATP:Uridine), EC 2.7.1.213, 2.7.1.48
   ATP + Uridine → ADP + H+ + UMP  (cytosol)
   Genes: ERR2230161.contigs.RAST.CDS.3856

10. cytidine kinase (dCTP:Cytidine), EC 2.7.1.48
   Cytidine + dCTP → CMP + dCDP + H+  (cytosol)
   Genes: ERR2230161.contigs.RAST.CDS.3856

11. cytidine kinase (dUTP:Cytidine), EC 2.7.1.48
   Cytidine + dUTP → CMP + dUDP + H+  (cytosol)
   Genes: ERR2230161.contigs.RAST.CDS.3856

12. cytidine kinase (dATP:Cytidine), EC 2.7.1.48
   Cytidine + dATP → CMP + dADP + H+  (cytosol)
   Genes: ERR2230161.contigs.RAST.CDS.3856

13. cytidine kinase (dGTP:Cytidine), EC 2.7.1.48
   Cytidine + dGTP → CMP + dGDP + H+  (cytosol)
   Genes: ERR2230161.contigs.RAST.CDS.3856

14. cytidine kinase (dTTP:Cytidine), EC 2.7.1.48
   Cytidine + dTTP → CMP + dTDP + H+  (cytosol)
   Genes: ERR2230161.contigs.RAST.CDS.3856

15. uridine kinase (GTP:Uridine), EC 2.7.1.48
   GTP + Uridine → GDP + H+ + UMP  (cytosol)
   Genes: ERR2230161.contigs.RAST.CDS.3856

16. uridine kinase (ITP:Uridine), EC 2.7.1.48
   ITP(3-) + Uridine → H+ + IDP(3-) + UMP  (cytosol)
   Genes: ERR2230161.contigs.RAST.CDS.3856

17. uridine kinase (UTP:Uridine), EC 2.7.1.48
   Uridine + UTP → H+ + UDP + UMP  (cytosol)
   Genes: ERR2230161.contigs.RAST.CDS.3856

18. uridine kinase (dCTP:Uridine), EC 2.7.1.48
   dCTP + Uridine → dCDP + H+ + UMP  (cytosol)
   Genes: ERR2230161.contigs.RAST.CDS.3856

19. uridine kinase (dUTP:Uridine), EC 2.7.1.48
   dUTP + Uridine → dUDP + H+ + UMP  (cytosol)
   Genes: ERR2230161.contigs.RAST.CDS.3856

20. uridine kinase (dATP:Uridine), EC 2.7.1.48
   dATP + Uridine → dADP + H+ + UMP  (cytosol)
   Genes: ERR2230161.contigs.RAST.CDS.3856

21. uridine kinase (dGTP:Uridine), EC 2.7.1.48
   dGTP + Uridine → dGDP + H+ + UMP  (cytosol)
   Genes: ERR2230161.contigs.RAST.CDS.3856

22. uridine kinase (dTTP:Uridine), EC 2.7.1.48
   dTTP + Uridine → dTDP + H+ + UMP  (cytosol)
   Genes: ERR2230161.contigs.RAST.CDS.3856

23. yUMP synthetase, EC 4.2.1.70
   alpha-D-Ribose 5-phosphate + uracil ⇌ H2O + Pseudouridine 5-phosphate  (cytosol)
   Genes: (ERR2230161.contigs.RAST.CDS.3430 and ERR2230161.contigs.RAST.CDS.765) or (ERR2230161.contigs.RAST.CDS.2529 and unknown genes and ERR2230161.contigs.RAST.CDS.63 and ERR2230161.contigs.RAST.CDS.3303 and unknown gene)